EMBL GEMs Methylocystis parvus OBBP: Valine, leucine, and isoleucine metabolism
Organism: Methylocystis parvus OBBP
20 reactions and 17 genes.
The model file names no subsystems; reactions are grouped by the subsystem or pathway that their identifiers have in BiGG, VMH, KEGG or MetaCyc, so a group may be only a fragment of its pathway.

1. 3-hydroxyisobutyryl-CoA hydrolase (3HBCOAHL), EC 3.1.2.4
   H2O + (S)-3-Hydroxyisobutyryl-CoA => CoA + H+ + 3-Hydroxy-2-methylpropanoate  (cytosol)
   Genes: WP_016918810.1

2. 3-hydroxyisobutyrate dehydrogenase (HIBDkt), EC 1.1.1.35
   NAD+ + 3-Hydroxy-2-methylpropanoate => H+ + NADH + (S)-Methylmalonate semialdehyde  (cytosol)
   Genes: WP_016918228.1

3. 2-aceto-2-hydroxybutanoate synthase (ACHBS), EC 2.2.1.6
   2-Oxobutanoate + H+ + Pyruvate => (S)-2-Aceto-2-hydroxybutanoate + CO2  (cytosol)
   Genes: WP_016921034.1 and WP_085985255.1

4. Ketol-acid reductoisomerase (2-Acetolactate) (KARA2), EC 1.1.1.86
   (S)-2-Aceto-2-hydroxybutanoate + H+ + NADPH <=> (R)-2,3-Dihydroxy-3-methylpentanoate + NADP+  (cytosol)
   Genes: WP_016921035.1

5. Dihydroxy-acid dehydratase (2,3-dihydroxy-3-methylpentanoate) (DHAD2), EC 4.2.1.9
   (R)-2,3-Dihydroxy-3-methylpentanoate => (S)-3-Methyl-2-oxopentanoate + H2O  (cytosol)
   Genes: WP_026016339.1

6. Isoleucine transaminase (ILETA), EC 2.6.1.42
   2-Oxoglutarate + L-Isoleucine <=> (S)-3-Methyl-2-oxopentanoate + L-Glutamate  (cytosol)
   Genes: WP_016918070.1 or WP_016918662.1 or WP_016920849.1

7. Leucine transaminase (LEUTA), EC 2.6.1.67
   2-Oxoglutarate + L-Leucine <=> 4-Methyl-2-oxopentanoate + L-Glutamate  (cytosol)
   Genes: WP_016918070.1 or WP_016920849.1

8. Leucine transaminase (irreversible) (LEUTAi), EC 2.6.1.67
   4-Methyl-2-oxopentanoate + L-Glutamate => 2-Oxoglutarate + L-Leucine  (cytosol)
   Genes: WP_016918070.1 or WP_016918662.1

9. Valine transaminase (VALTA), EC 2.6.1.6
   2-Oxoglutarate + L-Valine <=> 3-Methyl-2-oxobutanoate + L-Glutamate  (cytosol)
   Genes: WP_016918070.1 or WP_016918662.1 or WP_016920849.1

10. 2-isopropylmalate synthase (IPPS), EC 2.3.3.13
   3-Methyl-2-oxobutanoate + Acetyl-CoA + H2O => 3-Carboxy-3-hydroxy-4-methylpentanoate + CoA + H+  (cytosol)
   Genes: WP_016920470.1 or WP_016922005.1

11. 2-isopropylmalate hydratase (IPPMIb), EC 4.2.1.33
   2-Isopropylmaleate + H2O <=> 3-Carboxy-3-hydroxy-4-methylpentanoate  (cytosol)
   Genes: WP_016920870.1 or (WP_016918570.1 and WP_016920870.1)

12. Valine dehydrogenase (VALDHr), EC 1.4.1.23, 1.4.1.9
   H2O + NAD+ + L-Valine <=> 3-Methyl-2-oxobutanoate + H+ + NADH + Ammonium  (cytosol)
   Genes: WP_016918244.1

13. L leucine dehydrogenase (LLEUDr), EC 1.4.1.9
   H2O + L-Leucine + NAD+ <=> 4-Methyl-2-oxopentanoate + H+ + NADH + Ammonium  (cytosol)
   Genes: WP_016918244.1

14. Acetolactate synthase (ACLS), EC 2.2.1.6
   H+ + 2 Pyruvate => (S)-2-Acetolactate + CO2  (cytosol)
   Genes: WP_016921034.1 and WP_085985255.1

15. Ketol-acid reductoisomerase (2,3-dihydroxy-3-methylbutanoate) (KARA1), EC 1.1.1.86
   (R)-2,3-Dihydroxy-3-methylbutanoate + NADP+ <=> (S)-2-Acetolactate + H+ + NADPH  (cytosol)
   Genes: WP_016921035.1

16. Acyl CoA dehydrogenase  isobutyryl CoA (ACOADH2), EC 1.3.99.2
   O2 + 2 Isobutyryl-CoA => 2 H2O + 2 2-Methylprop-2-enoyl-CoA  (cytosol)
   Genes: WP_016920416.1 or WP_040579622.1

17. Dihydroxy-acid dehydratase (2,3-dihydroxy-3-methylbutanoate) (DHAD1), EC 4.2.1.9
   (R)-2,3-Dihydroxy-3-methylbutanoate => 3-Methyl-2-oxobutanoate + H2O  (cytosol)
   Genes: WP_026016339.1

18. 3-isopropylmalate dehydrogenase (IPMD), EC 1.1.1.85
   3-Carboxy-2-hydroxy-4-methylpentanoate + NAD+ => 3-Carboxy-4-methyl-2-oxopentanoate + H+ + NADH  (cytosol)
   Genes: WP_026016324.1

19. 2-Oxo-4-methyl-3-carboxypentanoate decarboxylation (OMCDC), EC 1.1.1.85
   3-Carboxy-4-methyl-2-oxopentanoate + H+ => 4-Methyl-2-oxopentanoate + CO2  (cytosol)
   Genes: none (spontaneous)

20. 3-isopropylmalate dehydratase (IPPMIa), EC 4.2.1.33
   3-Carboxy-2-hydroxy-4-methylpentanoate <=> 2-Isopropylmaleate + H2O  (cytosol)
   Genes: WP_016920870.1 or (WP_016918570.1 and WP_016920870.1)